A KEGG organism pathway
Organism: Salinirubellus salinus (Prokaryotes > Archaea > Methanobacteriota > Salinirubellus)
Derived from the reference map by orthology, which does not show that the pathway is active here.

Reactions
- UDP-glucose <=> UDP-glucuronate. UDP-glucose + H2O + 2 NAD+ <=> UDP-glucuronate + 2 NADH + 2 H+ (R00286, EC 1.1.1.22). Catalysed by UDPglucose 6-dehydrogenase: N0B31_11490.
- D-Xylose => D-Xylono-1,4-lactone. D-Xylose + NADP+ <=> D-Xylono-1,4-lactone + NADPH + H+ (R12643, EC 1.1.1.424). Catalysed by D-xylose 1-dehydrogenase (NADP+, D-xylono-1,4-lactone-forming): N0B31_02385.
- 4-Deoxy-L-threo-hex-4-enopyranuronate <=> 5-Dehydro-4-deoxy-D-glucuronate (R13196, EC 4.2.99.25). Catalysed by unsaturated pyranuronate lyase: N0B31_03945.

Compounds on the reference map, across all species
Pyruvate; 2-Oxoglutarate; UDP-glucose; D-Glucose 1-phosphate; Glycerone phosphate; Glycerol; UDP-glucuronate; D-Xylose; D-Glucuronate; D-Ribulose 5-phosphate; 2-Dehydro-3-deoxy-D-gluconate; D-Arabinose; D-Xylulose 5-phosphate; L-Arabinose; Glycolaldehyde; D-Ribulose; D-Xylulose; L-Xylulose; D-Galacturonate; Xylitol; 2,5-Dioxopentanoate; Pectate; Ribitol; D-Lyxose; D-Xylonate; L-Ribulose; D-Mannonate; L-Arabitol; D-Tagaturonate; 3-Dehydro-L-gulonate; Pectin; CDP-ribitol; L-Gulonate; D-Altronate; D-Fructuronate; D-Ribitol 5-phosphate; L-Ribulose 5-phosphate; L-Lyxose; D-Arabitol; D-Xylonolactone; Digalacturonate; L-Glyceraldehyde; D-Xylono-1,4-lactone; beta-D-Glucuronoside; L-Xylulose 5-phosphate; 2-Dehydro-3-deoxy-D-xylonate; 5-Dehydro-4-deoxy-D-glucuronate; (4S)-4,6-Dihydroxy-2,5-dioxohexanoate; (4R,5S)-4,5,6-Trihydroxy-2,3-dioxohexanoate; D-Glucuronate 1-phosphate; L-Xylonate; L-Lyxonate; 4-(4-Deoxy-alpha-D-gluc-4-enuronosyl)-D-galacturonate; L-Xylulose 1-phosphate; 3-Dehydro-L-gulonate 6-phosphate; L-Galactonate; 2-Dehydro-3-deoxy-L-galactonate; D-Ribulose 1-phosphate; 4-Deoxy-L-threo-hex-4-enopyranuronate

Name of this pathway: Pentose and glucuronate interconversions - Salinirubellus salinus
KEGG pathway ssai00040
Class: Metabolism > Carbohydrate metabolism

Related pathways
- Glycolysis / Gluconeogenesis; Citrate cycle (TCA cycle); Pentose phosphate pathway; Galactose metabolism; Ascorbate and aldarate metabolism; Amino sugar and nucleotide sugar metabolism; Glycerolipid metabolism; Inositol phosphate metabolism; Riboflavin metabolism
